Oxidative phosphorylation - Pandoraea sp. NE5
KEGG pathway pann00190
Organism: Pandoraea sp. NE5 (Prokaryotes > Bacteria > Betaproteobacteria > Pandoraea)
Derived from the reference map by orthology, which does not show that the pathway is active here.
Class: Metabolism > Energy metabolism

Reactions
- Ubiquinone + NADH + H+ => Ubiquinol + NAD+. Ubiquinone + NADH + H+ + 4 H+ <=> Ubiquinol + NAD+ + 4 H+ (R11945, EC 7.1.1.2). Catalysed by NADH-quinone oxidoreductase subunit A: nuoA (PanNE5_42270); NADH-quinone oxidoreductase subunit B: nuoB1 (PanNE5_42260); NADH-quinone oxidoreductase subunit C: nuoC (PanNE5_42250).

Modules complete in this genome
- Cytochrome bd ubiquinol oxidase (M00153)
- NADH:quinone oxidoreductase, prokaryotes (M00144)
- Succinate dehydrogenase, prokaryotes (M00149)
- Cytochrome bc1 complex respiratory unit (M00151)
- Cytochrome c oxidase, prokaryotes (M00155)
- Cytochrome o ubiquinol oxidase (M00417)
- F-type ATPase, prokaryotes and chloroplasts (M00157)
